Menaquinone biosynthesis in Pseudothauera hydrothermalis GD-2

Genome GCF_003345255.1 (Betaproteobacteria); 4 of 12 orthologous groups present.

- MenH, 2-succinyl-6-hydroxy-2,4-cyclohexadiene-1-carboxylate synthase (COG0596; EC 4.2.99.20): DIE29_RS01110 (WP_102040641.1, 290 aa), DIE29_RS06305 (WP_102041885.1, 268 aa), DIE29_RS06375 (WP_114649487.1, 335 aa), DIE29_RS07810 (WP_114649619.1, 248 aa), DIE29_RS09145 (WP_114649715.1, 308 aa), DIE29_RS09775 (WP_102041292.1, 269 aa)
  5-enolpyruvoyl-6-hydroxy-2-succinyl-cyclohex-3-ene-1-carboxylate = (1R,6R)-6-hydroxy-2-succinyl-cyclohexa-2,4-diene-1-carboxylate + pyruvate
- MenE/FadK, O-succinylbenzoic acid-CoA ligase (COG0318; EC 6.2.1.26): DIE29_RS07655 (WP_114649607.1, 550 aa), DIE29_RS10275 (WP_114649830.1, 558 aa), DIE29_RS10890 (WP_114649889.1, 528 aa)
  2-succinylbenzoate + ATP + CoA = 2-succinylbenzoyl-CoA + AMP + diphosphate
- FadM, 1,4-dihydroxy-2-naphthoyl-CoA hydrolase (COG0824; EC 3.1.2.28): DIE29_RS00450 (WP_102043038.1, 139 aa), DIE29_RS09075 (WP_102041414.1, 139 aa), DIE29_RS14340 (WP_114650199.1, 142 aa)
  1,4-dihydroxy-2-naphthoyl-CoA + H2O = 1,4-dihydroxy-2-naphthoate + CoA + H(+)
- MenA, 1,4-dihydroxy-2-naphthoate polyprenyltransferase (COG1575; EC 2.5.1.74): DIE29_RS01770 (WP_114649024.1, 328 aa)
  an all-trans-polyprenyl diphosphate + 1,4-dihydroxy-2-naphthoate + H(+) = a 2-demethylmenaquinol + CO2 + diphosphate
Not found in this genome: MenF (COG1169), MenD (COG1165), MenC (COG1441), MenB (COG0447), MqnA (COG1427), Add (COG1816), MtnN (COG0775), MqnD (COG2107)
